A KEGG organism pathway
Organism: Halomonas cupida (Prokaryotes > Bacteria > other Gammaproteobacteria > Halomonas)
The steps and any description are KEGG's general ones. This genome's genes are matched to them by orthology.

Reaction sequence 1
1. UDP => dUDP. dUDP + Thioredoxin disulfide + H2O <=> Thioredoxin + UDP (R02018, EC 1.17.4.1). Catalysed by ribonucleoside-diphosphate reductase alpha chain: MRB56_19945, MRB56_23055; ribonucleoside-diphosphate reductase beta chain: MRB56_19950.
2. dUDP <=> dUTP. ATP + dUDP <=> ADP + dUTP (R02331, EC 2.7.4.6). Catalysed by nucleoside-diphosphate kinase: ndk (MRB56_19415).
3. dUTP => dUMP. dUTP + H2O <=> dUMP + Diphosphate (R02100, EC 3.6.1.23). Catalysed by dUTP diphosphatase: dut (MRB56_02870).
4. dUMP => dTMP. dUMP + 5,10-Methylenetetrahydrofolate <=> Dihydrofolate + dTMP (R02101, EC 2.1.1.45). Catalysed by thymidylate synthase: MRB56_17965.
5. dTMP => dTDP. ATP + dTMP <=> ADP + dTDP (R02094, EC 2.7.4.9). Catalysed by dTMP kinase: tmk (MRB56_14065).
6. dTDP <=> dTTP. ATP + dTDP <=> ADP + dTTP (R02093, EC 2.7.4.6). Catalysed by nucleoside-diphosphate kinase: ndk.

Reaction sequence 2
1. UMP <=> UDP. ATP + UMP <=> ADP + UDP (R00158, EC 2.7.4.22). Catalysed by uridylate kinase: pyrH (MRB56_03045).
2. UDP <=> UTP. ATP + UDP <=> ADP + UTP (R00156, EC 2.7.4.6). Catalysed by nucleoside-diphosphate kinase: ndk.
3. UTP => CTP. ATP + UTP + Ammonia <=> ADP + Orthophosphate + CTP (R00571, EC 6.3.4.2). Catalysed by CTP synthase: MRB56_03480. Alternatively: ATP + UTP + L-Glutamine + H2O <=> ADP + Orthophosphate + CTP + L-Glutamate (R00573, EC 6.3.4.2). Catalysed by CTP synthase: MRB56_03480.
4. CTP <=> CDP. ATP + CDP <=> ADP + CTP (R00570, EC 2.7.4.6). Catalysed by nucleoside-diphosphate kinase: ndk.

Reaction sequence 3
1. ADP => dADP. dADP + Thioredoxin disulfide + H2O <=> Thioredoxin + ADP (R02017, EC 1.17.4.1). Catalysed by ribonucleoside-diphosphate reductase alpha chain: MRB56_19945, MRB56_23055; ribonucleoside-diphosphate reductase beta chain: MRB56_19950.
2. dADP => dATP. ATP + dADP <=> ADP + dATP (R01137, EC 2.7.4.6). Catalysed by nucleoside-diphosphate kinase: ndk.
3. New starting compound: GDP => dGDP. dGDP + Thioredoxin disulfide + H2O <=> GDP + Thioredoxin (R02019, EC 1.17.4.1). Catalysed by ribonucleoside-diphosphate reductase alpha chain: MRB56_19945, MRB56_23055; ribonucleoside-diphosphate reductase beta chain: MRB56_19950.
4. dGDP => dGTP. ATP + dGDP <=> ADP + dGTP (R01857, EC 2.7.4.6). Catalysed by nucleoside-diphosphate kinase: ndk.
5. New starting compound: CDP => dCDP. dCDP + Thioredoxin disulfide + H2O <=> Thioredoxin + CDP (R02024, EC 1.17.4.1). Catalysed by ribonucleoside-diphosphate reductase alpha chain: MRB56_19945, MRB56_23055; ribonucleoside-diphosphate reductase beta chain: MRB56_19950.
6. dCDP <=> dCTP. ATP + dCDP <=> ADP + dCTP (R02326, EC 2.7.4.6). Catalysed by nucleoside-diphosphate kinase: ndk.
7. New starting compound: UDP => dUDP. Reaction R02018 (MRB56_19945, MRB56_23055, MRB56_19950), as in step 1 of reaction sequence 1.
8. dUDP <=> dUTP. Reaction R02331 (ndk), as in step 2 of reaction sequence 1.

Reaction sequence 4
1. L-Glutamine => Carbamoyl phosphate. 2 ATP + L-Glutamine + HCO3- + H2O <=> 2 ADP + Orthophosphate + L-Glutamate + Carbamoyl phosphate (R00575, EC 6.3.5.5). Catalysed by carbamoyl-phosphate synthase large subunit: carB (MRB56_01145); carbamoyl-phosphate synthase small subunit: carA (MRB56_01140).
2. Carbamoyl phosphate => N-Carbamoyl-L-aspartate. Carbamoyl phosphate + L-Aspartate <=> Orthophosphate + N-Carbamoyl-L-aspartate (R01397, EC 2.1.3.2). Catalysed by aspartate carbamoyltransferase catalytic subunit: pyrB (MRB56_00325).
3. N-Carbamoyl-L-aspartate <=> (S)-Dihydroorotate. (S)-Dihydroorotate + H2O <=> N-Carbamoyl-L-aspartate (R01993, EC 3.5.2.3). Catalysed by dihydroorotase: pyrC (MRB56_10035).
4. (S)-Dihydroorotate <=> Orotate. (S)-Dihydroorotate + Quinone <=> Orotate + Hydroquinone (R01868, EC 1.3.5.2). Catalysed by dihydroorotate dehydrogenase: MRB56_16565.
5. Orotate + 5-Phospho-alpha-D-ribose 1-diphosphate <=> Orotidine 5'-phosphate. Orotidine 5'-phosphate + Diphosphate <=> Orotate + 5-Phospho-alpha-D-ribose 1-diphosphate (R01870, EC 2.4.2.10). Catalysed by orotate phosphoribosyltransferase: pyrE (MRB56_23555).
6. Orotidine 5'-phosphate => UMP. Orotidine 5'-phosphate <=> UMP + CO2 (R00965, EC 4.1.1.23). Catalysed by orotidine-5'-phosphate decarboxylase: pyrF (MRB56_09755).

Further reactions
3-Ureidopropionate => beta-Alanine. 3-Ureidopropionate + H2O <=> beta-Alanine + CO2 + Ammonia (R00905, EC 3.5.1.6). Catalysed by beta-ureidopropionase / N-carbamoyl-L-amino-acid hydrolase: MRB56_05805, MRB56_12125, MRB56_20150.
(R)-3-Ureidoisobutyrate => (R)-3-Amino-2-methylpropanoate. (R)-3-Ureidoisobutyrate + H2O <=> (R)-3-Amino-2-methylpropanoate + CO2 + Ammonia (R04666, EC 3.5.1.6). Catalysed by beta-ureidopropionase / N-carbamoyl-L-amino-acid hydrolase: MRB56_05805, MRB56_12125, MRB56_20150.
Uracil => UMP. UMP + Diphosphate <=> Uracil + 5-Phospho-alpha-D-ribose 1-diphosphate (R00966, EC 2.4.2.9). Catalysed by uracil phosphoribosyltransferase: upp (MRB56_12990).
UMP => Uridine. UMP + H2O <=> Uridine + Orthophosphate (R00963, EC 3.1.3.5). Catalysed by 5'-nucleotidase: MRB56_04615; 5'/3'-nucleotidase: surE (MRB56_18300).
UMP => Uracil. UMP + H2O <=> Uracil + D-Ribose 5-phosphate (R12955, EC 3.2.2.10). Catalysed by pyrimidine/purine-5'-nucleotide nucleosidase: ppnN (MRB56_11855).
dUMP => dUDP. ATP + dUMP <=> ADP + dUDP (R02098, EC 2.7.4.9). Catalysed by dTMP kinase: tmk.
dUMP => Deoxyuridine. dUMP + H2O <=> Deoxyuridine + Orthophosphate (R02102, EC 3.1.3.5, 3.1.3.89). Catalysed by 5'-nucleotidase: MRB56_04615; 5'/3'-nucleotidase: surE; 5'-nucleotidase: MRB56_22425.
Deoxyuridine <=> Uracil. Deoxyuridine + Orthophosphate <=> Uracil + 2-Deoxy-D-ribose 1-phosphate (R02484, EC 2.4.2.4). Catalysed by thymidine phosphorylase: deoA (MRB56_06680).
dTMP => Thymidine. dTMP + H2O <=> Thymidine + Orthophosphate (R01569, EC 3.1.3.5, 3.1.3.89). Catalysed by 5'-nucleotidase: MRB56_04615; 5'/3'-nucleotidase: surE; 5'-nucleotidase: MRB56_22425.
dTMP => Thymine. dTMP + H2O <=> Thymine + 2-Deoxy-D-ribose 1-phosphate (R12956, EC 3.2.2.10). Catalysed by pyrimidine/purine-5'-nucleotide nucleosidase: ppnN.
Thymidine <=> Thymine + 2-Deoxy-D-ribose 1-phosphate. Thymidine + Orthophosphate <=> Thymine + 2-Deoxy-D-ribose 1-phosphate (R01570, EC 2.4.2.4). Catalysed by thymidine phosphorylase: deoA.
dTTP => dTMP. dTTP + H2O <=> dTMP + Diphosphate (R11323, EC 3.6.1.9, 3.6.1.-). Catalysed by nucleoside triphosphate diphosphatase: mazG (MRB56_13850); nucleoside triphosphate pyrophosphatase: MRB56_08940.
UTP => UMP. UTP + H2O <=> UMP + Diphosphate (R00662, EC 3.6.1.9, 3.6.1.-). Catalysed by nucleoside triphosphate diphosphatase: mazG; nucleoside triphosphate pyrophosphatase: MRB56_08940.
CTP => CMP. CTP + H2O <=> CMP + Diphosphate (R00515, EC 3.6.1.9, 3.6.1.-). Catalysed by nucleoside triphosphate diphosphatase: mazG; nucleoside triphosphate pyrophosphatase: MRB56_08940.
CMP => Cytosine. CMP + H2O <=> Cytosine + D-Ribose 5-phosphate (R00510, EC 3.2.2.10). Catalysed by pyrimidine/purine-5'-nucleotide nucleosidase: ppnN.
CMP => Cytidine. CMP + H2O <=> Cytidine + Orthophosphate (R00511, EC 3.1.3.5). Catalysed by 5'-nucleotidase: MRB56_04615; 5'/3'-nucleotidase: surE.
CMP <=> CDP. ATP + CMP <=> ADP + CDP (R00512, EC 2.7.4.25). Catalysed by CMP/dCMP kinase: cmk (MRB56_10100).
dCMP => Deoxycytidine. dCMP + H2O <=> Deoxycytidine + Orthophosphate (R01664, EC 3.1.3.5, 3.1.3.89). Catalysed by 5'-nucleotidase: MRB56_04615; 5'/3'-nucleotidase: surE; 5'-nucleotidase: MRB56_22425.
dCMP <=> dCDP. ATP + dCMP <=> ADP + dCDP (R01665, EC 2.7.4.25). Catalysed by CMP/dCMP kinase: cmk.
2'-Deoxy-5-hydroxymethylcytidine-5'-diphosphate => 2'-Deoxy-5-hydroxymethylcytidine-5'-triphosphate. 2'-Deoxy-5-hydroxymethylcytidine-5'-diphosphate + ATP <=> 2'-Deoxy-5-hydroxymethylcytidine-5'-triphosphate + ADP (R00139, EC 2.7.4.6). Catalysed by nucleoside-diphosphate kinase: ndk.
Deoxycytidine => Deoxyuridine. Deoxycytidine + H2O <=> Deoxyuridine + Ammonia (R02485, EC 3.5.4.5). Catalysed by cytidine deaminase: cdd (MRB56_06665).
dCTP => dUTP. dCTP + H2O <=> dUTP + Ammonia (R02325, EC 3.5.4.13). Catalysed by dCTP deaminase: dcd (MRB56_13110).
Cytidine => Uridine. Cytidine + H2O <=> Uridine + Ammonia (R01878, EC 3.5.4.5). Catalysed by cytidine deaminase: cdd.
3'-UMP => Uridine. 3'-UMP + H2O <=> Uridine + Orthophosphate (R01877, EC 3.1.3.6). Catalysed by 5'/3'-nucleotidase: surE.
3'-CMP => Cytidine. 3'-CMP + H2O <=> Cytidine + Orthophosphate (R02370, EC 3.1.3.6). Catalysed by 5'/3'-nucleotidase: surE.

Name of this pathway: Pyrimidine metabolism - Halomonas cupida
KEGG pathway hck00240
Class: Metabolism > Nucleotide metabolism

Modules complete in this genome
Pyrimidine ribonucleotide biosynthesis, UMP => UDP/UTP,CDP/CTP (M00052)
Deoxyribonucleotide biosynthesis, ADP/GDP/CDP/UDP => dATP/dGTP/dCTP/dUTP (M00053)
Pyrimidine deoxyribonucleotide biosynthesis, UDP => dTTP (M00938)
